One subsystem of AGORA2 Corynebacterium ureicelerivorans DSM 45051, a genome-scale metabolic model of Corynebacterium ureicelerivorans DSM 45051, version 2.01: 22 reactions and 25 genes.

1. 1-Pyrroline-4-hydroxy-2-carboxylate aminohydrolase (decyclizing), EC 3.5.4.22
   1-Pyrroline-4-hydroxy-2-carboxylate + H2O + H+ <-> 2,5-Dioxopentanoate + Ammonium  (cytosol)
   Genes: g.244935.CDS.1084
   MetaNetX MNXR93752

2. N-acetylornithine carbamoyltransferase, EC 2.1.3.9
   N(2)-acetyl-L-ornithine + Carbamoyl phosphate -> N-Acetyl-L-citrulline + phosphate  (cytosol)
   Genes: g.244935.CDS.1544
   MetaNetX MNXR8742

3. acetylornithine transaminase, EC 2.6.1.11
   N(2)-acetyl-L-ornithine + 2-Oxoglutarate <-> 2-acetamido-5-oxopentanoate + L-glutamate  (cytosol)
   Genes: g.244935.CDS.1280
   MetaNetX MNXR30610

4. glutamate 5-kinase, EC 2.7.2.11
   ATP + L-glutamate -> ADP + L-Glutamate 5-phosphate  (cytosol)
   Genes: g.244935.CDS.1934
   MetaNetX MNXR32778

5. Glutamate-5-semialdehyde dehydrogenase, reversible, EC 1.2.1.41
   L-Glutamate 5-phosphate + H+ + NADPH <-> L-Glutamate 5-semialdehyde + NADP+ + phosphate  (cytosol)
   Genes: g.244935.CDS.1624
   MetaNetX MNXR2454

6. ornithine transacetylase, EC 2.3.1.35
   N(2)-acetyl-L-ornithine + L-glutamate <-> N-acetyl-L-glutamate(2-) + Ornithine  (cytosol)
   Genes: g.244935.CDS.1198
   MetaNetX MNXR32051

7. acetylglutamate kinase, EC 2.7.2.8
   N-acetyl-L-glutamate(2-) + ATP -> N-acetyl-L-gamma-glutamyl phosphate(3-) + ADP  (cytosol)
   Genes: g.244935.CDS.1476 or g.244935.CDS.1476
   MetaNetX MNXR382

8. putative succinylornthine synthesis (hypothetical reaction)
   Ornithine + Succinate -> H2O + N2-Succinyl-L-ornithine  (cytosol)

9. ornithine cyclodeaminase, EC 4.3.1.12
   Ornithine -> Ammonium + L-proline  (cytosol)
   Genes: g.244935.CDS.1133 or g.244935.CDS.1354 or g.244935.CDS.1401
   MetaNetX MNXR83536

10. L-ProlineNADP+ 5-oxidoreductase, EC 1.5.1.2
   NADP+ + L-proline <-> 1-Pyrroline-5-carboxylate + 2 H+ + NADPH  (cytosol)
   Genes: g.244935.CDS.73
   MetaNetX MNXR7299

11. L-ProlineNAD+ 5-Oxidoreductase, EC 1.5.1.2, 1.5.99.8
   NAD+ + L-proline -> 1-Pyrroline-5-carboxylate + 2 H+ + NADH  (cytosol)
   Genes: g.244935.CDS.73
   Rhea 14108; KEGG R01248; MetaNetX MNXR102303

12. allophanate hydrolase, EC 3.5.1.54
   Allophanate + H2O + 3 H+ -> 2 CO2 + 2 Ammonium  (cytosol)
   Genes: g.244935.CDS.320 and g.244935.CDS.320
   MetaNetX MNXR81667

13. amidase, EC 3.5.1.4
   4-Guanidinobutanamide + H2O -> 4-Guanidinobutanoate + Ammonium  (cytosol)
   Genes: g.244935.CDS.1800
   MetaNetX MNXR81677

14. amidase, EC 3.5.1.4
   H2O + 2-Phenylacetamide -> Ammonium + phenylacetate  (cytosol)
   Genes: g.244935.CDS.1800
   MetaNetX MNXR81678

15. amidase, EC 3.5.1.4
   Acetamide + H2O -> Acetate + Ammonium  (cytosol)
   Genes: g.244935.CDS.1800
   MetaNetX MNXR81680

16. amidase, EC 3.5.1.4
   Acrylamide + H2O -> acrylate + Ammonium  (cytosol)
   Genes: g.244935.CDS.1800
   MetaNetX MNXR81681

17. L-Erythro-4-Hydroxyglutamate:2-Oxoglutarate Aminotransferase, EC 2.6.1.1
   2-Oxoglutarate + erythro-4-hydroxy-L-glutamate(1-) -> 4-hydroxy-2-oxoglutarate(2-) + L-glutamate  (cytosol)
   Genes: g.244935.CDS.1038 or g.244935.CDS.1293 or g.244935.CDS.1090
   MetaNetX MNXR33771

18. gamma-glutamyl-gamma aminobutyric acid dehydrogenase, EC 1.2.1.-
   gamma-glutamyl-gamma-butyraldehyde + H2O + NADP+ <-> gamma-glutamyl-gamma aminobutyric acid + 2 H+ + NADPH  (cytosol)
   Genes: g.244935.CDS.584
   MetaNetX MNXR2598

19. Gamma-glutamyl-gamma aminobutyric acid dehydrogenase, NAD, EC 1.2.1.-
   gamma-glutamyl-gamma-butyraldehyde + H2O + NAD+ <-> gamma-glutamyl-gamma aminobutyric acid + 2 H+ + NADH  (cytosol)
   Genes: g.244935.CDS.584
   MetaNetX MNXR85589

20. methylthioadenosine nucleosidase, EC 3.2.2.16
   5-Methylthioadenosine + H2O -> 5-Methylthio-D-ribose + Adenine  (cytosol)
   Genes: g.244935.CDS.1785 and g.244935.CDS.1785
   MetaNetX MNXR3638

21. N-succinyl-L-citrulline desuccinylase (spontaneous)
   H2O + N-succinyl-L-citrulline -> L-citrulline + H+ + Succinate  (cytosol)

22. urease, EC 3.5.1.5
   H2O + 2 H+ + Urea -> CO2 + 2 Ammonium  (cytosol)
   Genes: (g.244935.CDS.67 and g.244935.CDS.931 and g.244935.CDS.948) or (g.244935.CDS.12 and g.244935.CDS.823 and g.244935.CDS.140 and g.244935.CDS.376)
   MetaNetX MNXR84402

Subsystem: Arginine and proline metabolism